Pentose phosphate pathway in Pseudoalteromonas phenolica KCTC 12086
Subsystem of EMBL GEMs Pseudoalteromonas phenolica KCTC 12086, a genome-scale metabolic model of Pseudoalteromonas phenolica KCTC 12086. It holds 13 reactions and 12 genes.
The model file names no subsystems; reactions are grouped by the subsystem or pathway that their identifiers have in BiGG, VMH, KEGG or MetaCyc, so a group may be only a fragment of its pathway.

- NADP+ + Beta D glucose 6 phosphate -> 6-phospho-D-glucono-1,5-lactone + H+ + NADPH in the cytosol. Beta-D-Glucose-6-phosphate NADP+ 1-oxoreductase (EC 1.1.1.49), encoded by WP_058029508.1.
- D-Glucose 6-phosphate + NADP+ <-> 6-phospho-D-glucono-1,5-lactone + H+ + NADPH in the cytosol. Glucose 6-phosphate dehydrogenase (EC 1.1.1.49), encoded by WP_058029508.1.
- 6-phospho-D-glucono-1,5-lactone + H2O -> 6-Phospho-D-gluconate + H+ in the cytosol. 6-phosphogluconolactonase (EC 3.1.1.31), encoded by WP_058029509.1.
- 6-Phospho-D-gluconate -> 2-Dehydro-3-deoxy-D-gluconate 6-phosphate + H2O in the cytosol. 6-phosphogluconate dehydratase (EC 4.2.1.12), encoded by WP_058029494.1.
- 2-Dehydro-3-deoxy-D-gluconate 6-phosphate -> Glyceraldehyde 3-phosphate + Pyruvate in the cytosol. 2-dehydro-3-deoxy-phosphogluconate aldolase (EC 4.1.2.55), encoded by WP_058029495.1.
- Glyceraldehyde 3-phosphate + Sedoheptulose 7-phosphate <-> D-Erythrose 4-phosphate + D-Fructose 6-phosphate in the cytosol. Transaldolase (EC 2.2.1.2), encoded by WP_058030873.1.
- D-Erythrose 4-phosphate + D-Xylulose 5-phosphate <-> D-Fructose 6-phosphate + Glyceraldehyde 3-phosphate in the cytosol. Transketolase (EC 2.2.1.1), encoded by WP_058030861.1 or (WP_058029174.1 and WP_058029175.1).
- Alpha-D-Ribose 5-phosphate + D-Xylulose 5-phosphate <-> Glyceraldehyde 3-phosphate + Sedoheptulose 7-phosphate in the cytosol. Transketolase (EC 2.2.1.1), encoded by WP_058030861.1 or (WP_058029174.1 and WP_058029175.1).
- ATP + Sedoheptulose 7-phosphate -> ADP + H+ + Sedoheptulose 1,7-bisphosphate in the cytosol. Phosphofructokinase (s7p) (EC 2.7.1.11), encoded by WP_058029243.1.
- H2O + Sedoheptulose 1,7-bisphosphate -> Phosphate + Sedoheptulose 7-phosphate in the cytosol. Sedoheptulose-bisphosphatase (EC 3.1.3.37), no gene assigned.
- 6-Phospho-D-gluconate + NADP+ -> CO2 + NADPH + D-Ribulose 5-phosphate in the cytosol. Phosphogluconate dehydrogenase (EC 1.1.1.44), encoded by WP_058029842.1.
- D-Ribulose 5-phosphate <-> D-Xylulose 5-phosphate in the cytosol. Ribulose 5-phosphate 3-epimerase (EC 5.1.3.1), encoded by WP_058031129.1.
- Alpha-D-Ribose 5-phosphate <-> D-Ribulose 5-phosphate in the cytosol. Ribose-5-phosphate isomerase (EC 5.3.1.6), encoded by WP_058030909.1.

Genes: WP_058029495.1, WP_058029494.1, WP_058029508.1, WP_058029842.1, WP_058029243.1, WP_058029509.1, WP_058031129.1, WP_058030909.1, WP_058030873.1, WP_058030861.1, WP_058029174.1, WP_058029175.1